5-phospho-alpha-D-ribose 1-diphosphate biosynthesis in Chroococcidiopsis thermalis PCC 7203

Class: Metabolic intermediate biosynthesis. Proteins placed by automatic annotation (unreviewed entries).

Sub-pathway: 5-phospho-alpha-D-ribose 1-diphosphate from D-ribose 5-phosphate (route I)
Step 1 of 1: ribose-phosphate diphosphokinase (EC 2.7.6.1). Genes: prs (Chro_0508, K9TVM2)
  D-ribose 5-phosphate + ATP = 5-phospho-alpha-D-ribose 1-diphosphate + AMP + H(+) [RHEA:15609]
